A KEGG organism pathway
Organism: Aeromicrobium senzhongii (Prokaryotes > Bacteria > Actinomycetota > Aeromicrobium)
Projected from a reference pathway through KEGG orthologs, so not all of it need apply to this organism.

[Reaction sequence 1]
1) beta-D-Glucose 6-phosphate => D-Glucono-1,5-lactone 6-phosphate. beta-D-Glucose 6-phosphate + NADP+ <=> D-Glucono-1,5-lactone 6-phosphate + NADPH + H+ (R02736, EC 1.1.1.363, 1.1.1.49). Catalysed by glucose-6-phosphate 1-dehydrogenase: H9L21_08615. Alternatively: beta-D-Glucose 6-phosphate + NAD+ <=> D-Glucono-1,5-lactone 6-phosphate + NADH + H+ (R10907, EC 1.1.1.363). Catalysed by glucose-6-phosphate 1-dehydrogenase: H9L21_08615.
2) D-Glucono-1,5-lactone 6-phosphate => 6-Phospho-D-gluconate. D-Glucono-1,5-lactone 6-phosphate + H2O <=> 6-Phospho-D-gluconate (R02035, EC 3.1.1.31). Catalysed by 6-phosphogluconolactonase: pgl (H9L21_08625).
3) 6-Phospho-D-gluconate => D-Ribulose 5-phosphate. 6-Phospho-D-gluconate + NADP+ <=> D-Ribulose 5-phosphate + CO2 + NADPH + H+ (R01528, EC 1.1.1.44). Catalysed by 6-phosphogluconate dehydrogenase: gnd (H9L21_00015). Alternatively: 6-Phospho-D-gluconate + NAD+ <=> D-Ribulose 5-phosphate + CO2 + NADH + H+ (R10221, EC 1.1.1.343). Catalysed by 6-phosphogluconate dehydrogenase: gnd.
4) D-Ribulose 5-phosphate <=> D-Xylulose 5-phosphate (R01529, EC 5.1.3.1). Catalysed by ribulose-phosphate 3-epimerase: rpe (H9L21_07125).
5) From the product of step 3: D-Ribulose 5-phosphate <=> D-Ribose 5-phosphate. D-Ribose 5-phosphate <=> D-Ribulose 5-phosphate (R01056, EC 5.3.1.6). Catalysed by ribose 5-phosphate isomerase B: H9L21_03570.
6) D-Ribose 5-phosphate + D-Xylulose 5-phosphate <=> Sedoheptulose 7-phosphate + D-Glyceraldehyde 3-phosphate. Sedoheptulose 7-phosphate + D-Glyceraldehyde 3-phosphate <=> D-Ribose 5-phosphate + D-Xylulose 5-phosphate (R01641, EC 2.2.1.1). Catalysed by transketolase: tkt (H9L21_12645), H9L21_08600.
7) Sedoheptulose 7-phosphate + D-Glyceraldehyde 3-phosphate <=> D-Erythrose 4-phosphate + D-Fructose 6-phosphate (R08575, EC 2.2.1.2). Catalysed by transaldolase: tal (H9L21_08605).
8) D-Erythrose 4-phosphate + D-Xylulose 5-phosphate <=> D-Fructose 6-phosphate + D-Glyceraldehyde 3-phosphate. D-Fructose 6-phosphate + D-Glyceraldehyde 3-phosphate <=> D-Erythrose 4-phosphate + D-Xylulose 5-phosphate (R01067, EC 2.2.1.1). Catalysed by transketolase: tkt, H9L21_08600.
9) D-Fructose 6-phosphate <=> alpha-D-Glucose 6-phosphate. alpha-D-Glucose 6-phosphate <=> D-Fructose 6-phosphate (R13199, EC 5.3.1.9). Catalysed by glucose-6-phosphate isomerase: H9L21_08610.
10) alpha-D-Glucose 6-phosphate <=> beta-D-Glucose 6-phosphate (R02739, EC 5.3.1.9). Catalysed by glucose-6-phosphate isomerase: H9L21_08610.

[Reaction sequence 2 (genes listed for only part of it)]
1) D-Ribulose 5-phosphate + Formaldehyde <=> D-arabino-Hex-3-ulose 6-phosphate. Reaction R05338. No gene is listed for this step.
2) D-arabino-Hex-3-ulose 6-phosphate <=> D-Fructose 6-phosphate. Reaction R05339. No gene is listed for this step.
3) D-Fructose 6-phosphate => D-Fructose 1,6-bisphosphate. ATP + D-Fructose 6-phosphate <=> ADP + D-Fructose 1,6-bisphosphate (R00756, EC 2.7.1.11). Catalysed by 6-phosphofructokinase 1: H9L21_14440.
4) D-Fructose 1,6-bisphosphate <=> D-Glyceraldehyde 3-phosphate. D-Fructose 1,6-bisphosphate <=> Glycerone phosphate + D-Glyceraldehyde 3-phosphate (R01068, EC 4.1.2.13). Catalysed by fructose-bisphosphate aldolase, class II: fbaA (H9L21_01110).

[Further reactions]
  D-Ribose 5-phosphate <=> 5-Phospho-alpha-D-ribose 1-diphosphate. ATP + D-Ribose 5-phosphate <=> AMP + 5-Phospho-alpha-D-ribose 1-diphosphate (R01049, EC 2.7.6.1). Catalysed by ribose-phosphate pyrophosphokinase: H9L21_03230, prs (H9L21_11940).
  D-Fructose 1,6-bisphosphate => D-Fructose 6-phosphate. D-Fructose 1,6-bisphosphate + H2O <=> D-Fructose 6-phosphate + Orthophosphate (R00762, EC 3.1.3.11). Catalysed by fructose-1,6-bisphosphatase II: glpX (H9L21_03760).
  alpha-D-Glucose 6-phosphate <=> beta-D-Fructose 6-phosphate (R02740, EC 5.3.1.9). Catalysed by glucose-6-phosphate isomerase: H9L21_08610.
  D-Gluconic acid => 6-Phospho-D-gluconate. ATP + D-Gluconic acid <=> ADP + 6-Phospho-D-gluconate (R01737, EC 2.7.1.12). Catalysed by gluconokinase: H9L21_07540.
  alpha-D-Ribose 1-phosphate <=> D-Ribose 5-phosphate (R01057, EC 5.4.2.2). Catalysed by phosphoglucomutase: H9L21_01610.
  beta-D-Glucose <=> D-Glucono-1,5-lactone. beta-D-Glucose + NAD+ <=> D-Glucono-1,5-lactone + NADH + H+ (R01520, EC 1.1.1.47). Catalysed by glucose 1-dehydrogenase: H9L21_11700.
  beta-D-Glucose <=> D-Glucono-1,5-lactone. beta-D-Glucose + NADP+ <=> D-Glucono-1,5-lactone + NADPH + H+ (R01521, EC 1.1.1.47). Catalysed by glucose 1-dehydrogenase: H9L21_11700.
  2-Deoxy-D-ribose 5-phosphate <=> D-Glyceraldehyde 3-phosphate. 2-Deoxy-D-ribose 5-phosphate <=> D-Glyceraldehyde 3-phosphate + Acetaldehyde (R01066, EC 4.1.2.4). Catalysed by deoxyribose-phosphate aldolase: deoC (H9L21_12650).

Name of this pathway: Pentose phosphate pathway - Aeromicrobium senzhongii
KEGG pathway asez00030
Class: Metabolism > Carbohydrate metabolism

[Modules complete in this genome]
  Pentose phosphate pathway (Pentose phosphate cycle) (M00004)
  PRPP biosynthesis, ribose-5P => PRPP (M00005)
  Pentose phosphate pathway, oxidative phase, glucose-6P => ribulose-5P (M00006)
  Pentose phosphate pathway, non-oxidative phase, fructose-6P => ribose-5P (M00007)
